Chorismate biosynthesis in Anaerosphaera multitolerans

Class: Metabolic intermediate biosynthesis. Proteins placed by automatic annotation (unreviewed entries).

Sub-pathway: chorismate from D-erythrose 4-phosphate and phosphoenolpyruvate
Step 1 of 7: 3-deoxy-7-phosphoheptulonate synthase (EC 2.5.1.54). Genes: EF514_10425 (A0A437S492)
  D-erythrose 4-phosphate + phosphoenolpyruvate + H2O = 7-phospho-2-dehydro-3-deoxy-D-arabino-heptonate + phosphate [RHEA:14717]
Step 2 of 7: 3-dehydroquinate synthase (EC 4.2.3.4). Genes: aroB (EF514_07010, A0A437S688)
  7-phospho-2-dehydro-3-deoxy-D-arabino-heptonate = 3-dehydroquinate + phosphate [RHEA:21968]
Step 3 of 7: 3-dehydroquinate dehydratase (EC 4.2.1.10); shikimate kinase (EC 2.7.1.71). Genes: aroQ (EF514_06990, A0A437S670)
  3-dehydroquinate = 3-dehydroshikimate + H2O [RHEA:21096]
  shikimate + ATP = 3-phosphoshikimate + ADP + H(+) [RHEA:13121]
Step 4 of 7: shikimate dehydrogenase (NADP(+)) (EC 1.1.1.25); quinate/shikimate dehydrogenase [NAD(P)(+)] (EC 1.1.1.282); quinate/shikimate dehydrogenase (NAD(+)) (EC 1.1.1.24). Genes: aroE (EF514_02750, A0A437S7Z7)
  shikimate + NADP(+) = 3-dehydroshikimate + NADPH + H(+) [RHEA:17737]
  L-quinate + NAD(+) = 3-dehydroquinate + NADH + H(+) [RHEA:22364]
  shikimate + NAD(+) = 3-dehydroshikimate + NADH + H(+) [RHEA:17741]
Step 6 of 7: 3-phosphoshikimate 1-carboxyvinyltransferase (EC 2.5.1.19). Genes: aroA (EF514_07005, A0A437S692)
  3-phosphoshikimate + phosphoenolpyruvate = 5-O-(1-carboxyvinyl)-3-phosphoshikimate + phosphate [RHEA:21256]
Step 7 of 7: chorismate synthase (EC 4.2.3.5). Genes: aroC (EF514_07000, A0A437S6B7)
  5-O-(1-carboxyvinyl)-3-phosphoshikimate = chorismate + phosphate [RHEA:21020]
